OMERI07G04410 targets
Oryza meridionalis, PlantRegMap

Method: promoter scan with the factor's binding motif, no further support

Genes with the motif in their promoter (205):
MLO, NCRNA_1366, NCRNA_140, NCRNA_195, NCRNA_321, NCRNA_633, NCRNA_6729, NCRNA_6853, NCRNA_75, NCRNA_79, NCRNA_901, OMERI01G03350, OMERI01G03620, OMERI01G03630, OMERI01G05630, OMERI01G06000, OMERI01G06610, OMERI01G09030, OMERI01G09220, OMERI01G10440, OMERI01G11990, OMERI01G12150, OMERI01G12370, OMERI01G14830, OMERI01G16370,
OMERI01G17150, OMERI01G18280, OMERI01G18530, OMERI01G19650, OMERI01G21370, OMERI01G21540, OMERI01G22170, OMERI01G22430, OMERI01G23980, OMERI01G25450, OMERI01G25460, OMERI01G25760, OMERI01G26800, OMERI01G28240, OMERI01G31290, OMERI01G33710, OMERI01G34520, OMERI01G35890, OMERI01G37430, OMERI01G37870, OMERI01G39050, OMERI01G39890, OMERI01G40660, OMERI02G00290, OMERI02G00680,
OMERI02G00880, OMERI02G02740, OMERI02G04330, OMERI02G04390, OMERI02G04440, OMERI02G06650, OMERI02G08010, OMERI02G09030, OMERI02G09950, OMERI02G09960, OMERI02G13310, OMERI02G14580, OMERI02G14890, OMERI02G16070, OMERI02G19690, OMERI02G21530, OMERI02G21980, OMERI02G24480, OMERI02G24700, OMERI02G27820, OMERI02G29070, OMERI02G30500, OMERI02G30750, OMERI02G32900, OMERI02G33310,
OMERI02G33800, OMERI02G33810, OMERI02G34760, OMERI02G35030, OMERI02G35530, OMERI02G35870, OMERI03G01660, OMERI03G01890, OMERI03G02310, OMERI03G02450, OMERI03G03780, OMERI03G07930, OMERI03G09110, OMERI03G10860, OMERI03G13620, OMERI03G16250, OMERI03G16950, OMERI03G17820, OMERI03G17920, OMERI03G17980, OMERI03G18360, OMERI03G26230, OMERI03G30970, OMERI03G31150, OMERI03G31160,
OMERI03G32440, OMERI03G33450, OMERI03G33560, OMERI03G35070, OMERI03G35870, OMERI03G36650, OMERI03G36800, OMERI03G37300, OMERI03G38410, OMERI04G02410, OMERI04G02420, OMERI04G03580, OMERI04G05430, OMERI04G06610, OMERI04G12390, OMERI04G12800, OMERI04G14540, OMERI04G14900, OMERI04G19750, OMERI04G22420, OMERI04G24920, OMERI05G03160, OMERI05G03200, OMERI05G03450, OMERI05G08730,
OMERI05G09710, OMERI05G09980, OMERI05G10710, OMERI05G11530, OMERI05G14010, OMERI05G14030, OMERI05G15320, OMERI05G16230, OMERI05G22200, OMERI05G23770, OMERI06G03480, OMERI06G06510, OMERI06G07660, OMERI06G07670, OMERI06G09720, OMERI06G09970, OMERI06G11530, OMERI06G11950, OMERI06G12720, OMERI06G13580, OMERI06G16230, OMERI06G18280, OMERI06G18290, OMERI06G20360, OMERI06G24930,
OMERI07G04920, OMERI07G05770, OMERI07G10950, OMERI07G13270, OMERI07G13380, OMERI07G13750, OMERI07G14350, OMERI07G16150, OMERI07G17300, OMERI08G00730, OMERI08G01520, OMERI08G01720, OMERI08G04680, OMERI08G04910, OMERI08G05930, OMERI08G07070, OMERI08G14940, OMERI08G16530, OMERI08G17160, OMERI09G04970, OMERI09G04990, OMERI09G06490, OMERI09G06540, OMERI09G06780, OMERI09G07070,
OMERI09G12170, OMERI09G13580, OMERI09G14020, OMERI09G14480, OMERI10G01620, OMERI10G02430, OMERI10G05310, OMERI10G07060, OMERI10G07210, OMERI10G09950, OMERI10G11870, OMERI10G12370, OMERI10G12660, OMERI10G13780, OMERI11G04490, OMERI11G08350, OMERI11G08990, OMERI11G12420, OMERI11G15150, OMERI11G17230, OMERI11G19050, OMERI12G00040, OMERI12G02560, OMERI12G04070, OMERI12G04900,
OMERI12G07420, OMERI12G07440, OMERI12G09920, TRNA_232, TRNA_487
